Organism: Chryseobacterium ureilyticum. Proteins placed by automatic annotation (unreviewed entries).

Member: apolipoprotein N-acyltransferase (EC 2.3.1.269). Genes: lnt (SAMN05421786_102237, A0A1N7M3K2)
  N-terminal S-1,2-diacyl-sn-glyceryl-L-cysteinyl-[lipoprotein] + a glycerophospholipid = N-acyl-S-1,2-diacyl-sn-glyceryl-L-cysteinyl-[lipoprotein] + a 2-acyl-sn-glycero-3-phospholipid + H(+) [RHEA:48228]

Pathway: lipoprotein biosynthesis (N-acyl transfer) (protein modification) in Chryseobacterium ureilyticum.
